Organism: Musa acuminata
Source: MapMan bin assignment (PLAZA 5.0)

Component (5):
Ma06_g08750, Ma02_g22310, Ma04_g18530, Ma10_g15850, Ma06_g19570

Component DPa/b (3):
Ma04_g21220, Ma03_g16730, Ma05_g12270

MapMan bin: Cell cycle organisation > cell cycle control > regulation > MuvB/DREAM regulatory complexes > E2F-DP dimer
Identifier: 13.1.2.1.4
Parent bin: Cell cycle organisation > cell cycle control > regulation > MuvB/DREAM regulatory complexes
Child terms with annotated genes: Cell cycle organisation > cell cycle control > regulation > MuvB/DREAM regulatory complexes > E2F-DP dimer > component E2F (5); Cell cycle organisation > cell cycle control > regulation > MuvB/DREAM regulatory complexes > E2F-DP dimer > component DPa/b (3)
